Protein homeostasis > ubiquitin-proteasome system > ubiquitin-fold protein deconjugation > ubiquitin deconjugation > OTU deubiquitinase activities > deubiquitinase (OTU2)
Coffea canephora, MapMan bin assignment (PLAZA 5.0)

Identifier: 19.2.3.1.2.2
Parent bin: Protein homeostasis > ubiquitin-proteasome system > ubiquitin-fold protein deconjugation > ubiquitin deconjugation > OTU deubiquitinase activities

Genes assigned to this bin (1):
- Cc05_g13690
